AGORA2 Rickettsiella grylli: genome-scale metabolic model of Rickettsiella grylli (version 2.01)
AGORA2 reconstructs the metabolism of human-associated microbes: drafts from KBase/ModelSEED refined with the DEMETER pipeline (Heinken et al. 2023, PMID 36658342).

The model has 838 reactions, 875 metabolites and 358 genes. Metabolites by compartment: cytosol 747, extracellular space 64, periplasm 64.

Subsystems (reactions, genes):
- Transport, periplasmatic: 126, 0
- Fatty acid synthesis: 117, 9
- Glycerophospholipid metabolism: 103, 12
- Exchange/demand reaction: 70, 103
- Nucleotide interconversion: 46, 24
- Lipopolysaccharide biosynthesis: 30, 13
- Cell wall biosynthesis: 28, 11
- Folate metabolism: 18, 9
- Peptide metabolism: 18, 4
- Citric acid cycle: 17, 15
- Glycolysis/gluconeogenesis: 17, 12
- Ubiquinone and other terpenoid-quinone biosynthesis: 16, 5
- Terpenoid backbone biosynthesis: 15, 9
- Valine, leucine, and isoleucine metabolism: 14, 5
- Pyrimidine synthesis: 12, 15
- Pentose phosphate pathway: 11, 9
- Vitamin B2 metabolism: 10, 8
- NAD metabolism: 10, 6
- CoA synthesis: 9, 6
- Heme synthesis: 9, 8
- Arginine and proline metabolism: 8, 6
- Methionine and cysteine metabolism: 8, 8
- Reactions with no subsystem: 8, 3
- Purine catabolism: 7, 3
- Vitamin B12 metabolism: 6, 0
- Glycine, serine, alanine, and threonine metabolism: 6, 8
- Lysine metabolism: 6, 5
- Thiamine metabolism: 6, 4
- Alanine and aspartate metabolism: 5, 4
- Biotin metabolism: 5, 7
- Vitamin B6 metabolism: 5, 4
- Aminosugar metabolism: 5, 5
- Glutamate metabolism: 5, 4
- Pyruvate metabolism: 4, 6
- Pyrimidine catabolism: 4, 3
- Cholesterol metabolism: 4, 3
- Beta-alanine metabolism: 3, 1
- Glutathione metabolism: 3, 5
- Fructose and mannose metabolism: 3, 3
- Histidine metabolism: 3, 3
- Inositol phosphate metabolism: 3, 1
- ROS detoxification: 3, 3
- Pentose and glucuronate interconversions: 2, 2
- Fatty acid oxidation: 2, 3
- Purine synthesis: 2, 2
- Urea cycle: 2, 1
- Nucleotide sugar metabolism: 2, 1
- Galactose metabolism: 2, 2
- tRNA Charging: 2, 2
- Glyoxylate and dicarboxylate metabolism: 2, 2
- Nucleotide salvage pathway: 2, 1
- Phenylalanine metabolism: 2, 1
- Unassigned: 2, 1
- Carbon fixation pathways in prokaryotes: 1, 1
- Aminobenzoate degradation: 1, 1
- Propanoate metabolism: 1, 4
- Tetrahydrobiopterin metabolism: 1, 1
- Miscellaneous: 1, 1
- Oxidative phosphorylation: 1, 1
- Others: 1, 1
- Butanoate metabolism: 1, 1
- Sulfur metabolism: 1, 1
- Tyrosine metabolism: 1, 2